L-threonine biosynthesis in Pelagerythrobacter aerophilus

Class: Amino-acid biosynthesis. Proteins placed by automatic annotation (unreviewed entries).

Sub-pathway: L-threonine from L-aspartate
Step 1 of 5: aspartate kinase (EC 2.7.2.4). Genes: D2V04_03130 (A0A418NKW4)
  L-aspartate + ATP = 4-phospho-L-aspartate + ADP [RHEA:23776]
Step 2 of 5: aspartate-semialdehyde dehydrogenase (EC 1.2.1.11). Genes: asd (D2V04_00675, A0A418NMB3)
  L-aspartate 4-semialdehyde + phosphate + NADP(+) = 4-phospho-L-aspartate + NADPH + H(+) [RHEA:24284]
Step 4 of 5: homoserine kinase (EC 2.7.1.39). Genes: thrB (D2V04_09035, A0A418NHF7)
  L-homoserine + ATP = O-phospho-L-homoserine + ADP + H(+) [RHEA:13985]
Step 5 of 5: threonine synthase (EC 4.2.3.1). Genes: D2V04_06785 (A0A418NK21)
  O-phospho-L-homoserine + H2O = L-threonine + phosphate [RHEA:10840]

Not placed at a step:
Other members. Genes: D2V04_10500 (A0A418NGW5)
